Organism: Granulibacter bethesdensis CGDNIH1, genome GCF_000014285.2 (Alphaproteobacteria); 15 of 15 orthologous groups of one pathway present.

- NuoB, NADH:ubiquinone oxidoreductase 20 kD subunit (chain B) or related Fe-S oxidoreductase (COG0377; EC 7.1.1.2): GBCGDNIH1_RS19030 (WP_011632008.1, 194 aa)
- NuoD, NADH:ubiquinone oxidoreductase 49 kD subunit (chain D) (COG0649; EC 7.1.1.2): GBCGDNIH1_RS19020 (WP_011632006.1, 400 aa)
- NuoK, NADH:ubiquinone oxidoreductase subunit 11 or 4L (chain K) (COG0713; EC 7.1.1.2): GBCGDNIH1_RS18985 (WP_025286699.1, 102 aa)
- NuoA, NADH:ubiquinone oxidoreductase subunit 3 (chain A) (COG0838; EC 7.1.1.2): GBCGDNIH1_RS19035 (WP_011632009.1, 121 aa)
- NuoJ, NADH:ubiquinone oxidoreductase subunit 6 (chain J) (COG0839; EC 7.1.1.2): GBCGDNIH1_RS18990 (WP_011632000.1, 247 aa)
- NuoC, NADH:ubiquinone oxidoreductase 27 kD subunit (chain C) (COG0852; EC 7.1.1.2): GBCGDNIH1_RS19025 (WP_025318934.1, 211 aa)
- NuoH, NADH:ubiquinone oxidoreductase subunit 1 (chain H) (COG1005; EC 7.1.1.2): GBCGDNIH1_RS19000 (WP_025286702.1, 339 aa)
- NuoN, NADH:ubiquinone oxidoreductase subunit 2 (chain N) (COG1007; EC 7.1.1.2): GBCGDNIH1_RS18970 (WP_011631996.1, 478 aa)
- NuoM, NADH:ubiquinone oxidoreductase subunit 4 (chain M) (COG1008; EC 7.1.1.2): GBCGDNIH1_RS15980 (WP_232449676.1, 497 aa), GBCGDNIH1_RS18975 (WP_011631997.1, 506 aa)
- NuoL, Membrane H+-translocase/NADH:ubiquinone oxidoreductase subunit 5 (chain L)/Multisubunit Na+/H+ antiporter, MnhA subunit (COG1009; EC 7.1.1.2): GBCGDNIH1_RS18980 (WP_011631998.1, 644 aa)
- NuoG, NADH dehydrogenase/NADH:ubiquinone oxidoreductase 75 kD subunit (chain G) (COG1034; EC 7.1.1.2): GBCGDNIH1_RS19005 (WP_011632003.1, 685 aa)
- NuoI, Formate hydrogenlyase subunit 6/NADH:ubiquinone oxidoreductase 23 kD subunit (chain I) (COG1143; EC 7.1.1.2): GBCGDNIH1_RS18995 (WP_011632001.1, 162 aa)
- NuoF, NADH:ubiquinone oxidoreductase, NADH-binding 51 kD subunit (chain F) (COG1894; EC 7.1.1.2): GBCGDNIH1_RS19010 (WP_011632004.1, 438 aa), GBCGDNIH1_RS22175 (WP_011632633.1, 518 aa)
- NuoE, NADH:ubiquinone oxidoreductase 24 kD subunit (chain E) (COG1905; EC 7.1.1.2): GBCGDNIH1_RS19015 (WP_011632005.1, 227 aa), GBCGDNIH1_RS22170 (WP_043453032.1, 155 aa)
- NDUFA12, NADH:ubiquinone oxidoreductase NDUFA12 subunit (Leigh syndrome) (COG3761): GBCGDNIH1_RS21170 (WP_043454245.1, 117 aa)

Pathway or system: NADH dehydrogenase.
